5-methoxycarbonylmethyl-2-thiouridine-tRNA biosynthesis in Strongyloides venezuelensis

Class: tRNA modification. Proteins placed by automatic annotation (unreviewed entries).

Member: tRNA carboxymethyluridine synthase (EC 2.3.1.311). Genes: A0A0K0FKJ9
  uridine(34) in tRNA + acetyl-CoA + S-adenosyl-L-methionine + H2O = 5-(carboxymethyl)uridine(34) in tRNA + 5'-deoxyadenosine + L-methionine + CoA + 2 H(+) [RHEA:61020]
Other members. Genes: A0A0K0EZQ1, A0A0K0F071, A0A0K0F6K8, A0A0K0F9C4, A0A0K0FAR4, A0A0K0FCC5
